MapMan bin: Phytohormone action > auxin > biosynthesis > indole-3-pyruvic acid (IPyA) pathway > tryptophan aminotransferase
Species: Marchantia polymorpha
Database: MapMan bin assignment (MapMan store resource 538)
Identifier: 11.2.1.1.1
Parent bin: Phytohormone action > auxin > biosynthesis > indole-3-pyruvic acid (IPyA) pathway

Genes assigned to this bin (1):
- mapoly0032s0124
